# Cell cycle organisation > germline development > male germ cell division > regulatory factor (DUO3)

Organism: Triticum turgidum
Source: MapMan bin assignment (PLAZA 5.0)

Genes assigned to this bin (2):
- TRITD7Av1G049110
- TRITD7Bv1G022750

Identifier: 13.7.1.3
Parent bin: Cell cycle organisation > germline development > male germ cell division
